L-valine degradation in Pseudoalteromonas luteoviolacea DSM 6061

Class: Amino-acid degradation. Proteins placed by automatic annotation (unreviewed entries).

Member: 3-hydroxyisobutyrate dehydrogenase (EC 1.1.1.31). Genes: N475_15900 (A0A161ZY42)
  3-hydroxy-2-methylpropanoate + NAD(+) = 2-methyl-3-oxopropanoate + NADH + H(+) [RHEA:17681]
